Carbon metabolism in Saccharomyces cerevisiae S288C (part 2 of 2)
Subsystem of ecMitoYeast_batch_w_carriers (mitoYeast-GEM), a genome-scale metabolic model of Saccharomyces cerevisiae S288C. It holds 233 reactions and 107 genes.

- 4.0258e-06 holo_prot_P33315 + pmet_r_1049 -> glyceraldehyde 3-phosphate + sedoheptulose 7-phosphate in the cytoplasm. transketolase 1 (No1), encoded by TKL2 [YBR117C].
- glyceraldehyde 3-phosphate + NAD + phosphate -> pmet_r_0486 in the cytoplasm. glyceraldehyde-3-phosphate dehydrogenase (arm), encoded by TDH3 [YGR192C] or TDH1 [YJL052W] or TDH2 [YJR009C].
- 3.0525e-05 holo_prot_P00359 + pmet_r_0486 -> 1,3-bisphospho-D-glycerate + H+ + NADH in the cytoplasm. glyceraldehyde-3-phosphate dehydrogenase (No1), encoded by TDH3 [YGR192C].
- 1,3-bisphospho-D-glycerate + 4.8225e-07 holo_prot_P00950 -> 2,3-bisphospho-D-glyceric acid + H+ in the cytoplasm. diphosphoglyceromutase (No1), encoded by GPM1 [YKL152C].
- 2,3-bisphospho-D-glyceric acid + H+ + 4.8225e-07 holo_prot_P00950 -> 1,3-bisphospho-D-glycerate in the cytoplasm. diphosphoglyceromutase (reversible) (No1), encoded by GPM1 [YKL152C].
- 1,3-bisphospho-D-glycerate + ADP + 5.1757e-07 holo_prot_P00560 -> 3-phosphonato-D-glycerate(3-) + ATP in the cytoplasm. phosphoglycerate kinase (No1), encoded by PGK1 [YCR012W].
- 3-phosphonato-D-glycerate(3-) + NAD -> pmet_r_0891 in the cytoplasm. phosphoglycerate dehydrogenase (arm), encoded by SER3 [YER081W] or SER33 [YIL074C].
- 8.9318e-07 holo_prot_P40054 + pmet_r_0891 -> 3-phospho-hydroxypyruvate + H+ + NADH in the cytoplasm. phosphoglycerate dehydrogenase (No1), encoded by SER3 [YER081W].
- 8.9318e-07 holo_prot_P40510 + pmet_r_0891 -> 3-phospho-hydroxypyruvate + H+ + NADH in the cytoplasm. phosphoglycerate dehydrogenase (No2), encoded by SER33 [YIL074C].
- 3-phosphonato-D-glycerate(3-) -> pmet_r_0893 in the cytoplasm. phosphoglycerate mutase (arm), encoded by YOR283W or GPM1 [YKL152C].
- 3.3347e-07 holo_prot_Q12040 + pmet_r_0893 -> 2-phospho-D-glyceric acid in the cytoplasm. phosphoglycerate mutase (No1), encoded by YOR283W.
- 2-phospho-D-glyceric acid -> pmet_r_0366 in the cytoplasm. enolase (arm), encoded by ERR2 [YPL281C] or ENO1 [YGR254W] or ENO2 [YHR174W] or ERR3 [YMR323W] or ERR1 [YOR393W].
- 1.2077e-06 holo_prot_P0CX11 + pmet_r_0366 -> H2O + phosphoenolpyruvate in the cytoplasm. enolase (No1), encoded by ERR2 [YPL281C].
- H2O + phosphoenolpyruvate -> pmet_r_0366_REV in the cytoplasm. enolase (reversible) (arm), encoded by ERR2 [YPL281C] or ENO1 [YGR254W] or ENO2 [YHR174W] or ERR3 [YMR323W] or ERR1 [YOR393W].
- 8.1531e-06 holo_prot_P0CX11 + pmet_r_0366_REV -> 2-phospho-D-glyceric acid in the cytoplasm. enolase (reversible) (No1), encoded by ERR2 [YPL281C].
- 2-phospho-D-glyceric acid -> pmet_r_0893_REV in the cytoplasm. phosphoglycerate mutase (reversible) (arm), encoded by YOR283W or GPM1 [YKL152C].
- 3.3347e-07 holo_prot_Q12040 + pmet_r_0893_REV -> 3-phosphonato-D-glycerate(3-) in the cytoplasm. phosphoglycerate mutase (reversible) (No1), encoded by YOR283W.
- 3-phosphonato-D-glycerate(3-) + ATP + 5.1757e-07 holo_prot_P00560 -> 1,3-bisphospho-D-glycerate + ADP in the cytoplasm. phosphoglycerate kinase (reversible) (No1), encoded by PGK1 [YCR012W].
- 1,3-bisphospho-D-glycerate + H+ + NADH -> pmet_r_0486_REV in the cytoplasm. glyceraldehyde-3-phosphate dehydrogenase (reversible) (arm), encoded by TDH3 [YGR192C] or TDH1 [YJL052W] or TDH2 [YJR009C].
- 3.0525e-05 holo_prot_P00359 + pmet_r_0486_REV -> glyceraldehyde 3-phosphate + NAD + phosphate in the cytoplasm. glyceraldehyde-3-phosphate dehydrogenase (reversible) (No1), encoded by TDH3 [YGR192C].
- glyceraldehyde 3-phosphate + sedoheptulose 7-phosphate -> pmet_r_1048 in the cytoplasm. transaldolase (arm), encoded by NQM1 [YGR043C] or TAL1 [YLR354C].
- 2.1368e-05 holo_prot_P53228 + pmet_r_1048 -> D-erythrose 4-phosphate + D-fructose 6-phosphate in the cytoplasm. transaldolase (No1), encoded by NQM1 [YGR043C].
- D-erythrose 4-phosphate + D-xylulose 5-phosphate -> pmet_r_1050 in the cytoplasm. transketolase 2 (arm), encoded by TKL2 [YBR117C] or TKL1 [YPR074C].
- 4.0258e-06 holo_prot_P33315 + pmet_r_1050 -> D-fructose 6-phosphate + glyceraldehyde 3-phosphate in the cytoplasm. transketolase 2 (No1), encoded by TKL2 [YBR117C].
- ATP + D-fructose 6-phosphate -> pmet_r_0886 in the cytoplasm. phosphofructokinase (arm), encoded by PFK2 [YMR205C] or (PFK1 [YGR240C] and PFK2 [YMR205C]).
- 7.7809e-07 holo_prot_P16862 + pmet_r_0886 -> ADP + D-fructose 1,6-bisphosphate + H+ in the cytoplasm. phosphofructokinase (No1), encoded by PFK2 [YMR205C].
- D-fructose 1,6-bisphosphate + H2O + 3.9853e-06 holo_prot_P09201 -> D-fructose 6-phosphate + phosphate in the cytoplasm. fructose-bisphosphatase (No1), encoded by FBP1 [YLR377C].
- D-fructose 6-phosphate + 4.0552e-07 holo_prot_P12709 -> D-glucose 6-phosphate in the cytoplasm. glucose-6-phosphate isomerase (reversible) (No1), encoded by PGI1 [YBR196C].
- D-glucose 6-phosphate + 4.0552e-07 holo_prot_P12709 -> D-fructose 6-phosphate in the cytoplasm. glucose-6-phosphate isomerase (No1), encoded by PGI1 [YBR196C].
- D-erythrose 4-phosphate + D-fructose 6-phosphate -> pmet_r_1048_REV in the cytoplasm. transaldolase (reversible) (arm), encoded by NQM1 [YGR043C] or TAL1 [YLR354C]. Closed in the default model.
- 1.213e-05 holo_prot_P53228 + pmet_r_1048_REV -> glyceraldehyde 3-phosphate + sedoheptulose 7-phosphate in the cytoplasm. transaldolase (reversible) (No1), encoded by NQM1 [YGR043C].
- dihydroxyacetone phosphate + glyceraldehyde 3-phosphate + 8.547e-06 holo_prot_P14540 -> D-fructose 1,6-bisphosphate in the cytoplasm. fructose-bisphosphate aldolase (reversible) (No1), encoded by FBA1 [YKL060C].
- D-fructose 1,6-bisphosphate + 8.547e-06 holo_prot_P14540 -> dihydroxyacetone phosphate + glyceraldehyde 3-phosphate in the cytoplasm. fructose-bisphosphate aldolase (No1), encoded by FBA1 [YKL060C].
- dihydroxyacetone phosphate + 3.2067e-08 holo_prot_P00942 -> glyceraldehyde 3-phosphate in the cytoplasm. triose-phosphate isomerase (No1), encoded by TPI1 [YDR050C].
- glyceraldehyde 3-phosphate + sedoheptulose 7-phosphate -> pmet_r_1049_REV in the cytoplasm. transketolase 1 (reversible) (arm), encoded by TKL2 [YBR117C] or TKL1 [YPR074C].
- 4.0258e-06 holo_prot_P33315 + pmet_r_1049_REV -> D-xylulose 5-phosphate + ribose-5-phosphate in the cytoplasm. transketolase 1 (reversible) (No1), encoded by TKL2 [YBR117C].
- D-xylulose 5-phosphate + 2.4474e-06 holo_prot_P46969 -> D-ribulose 5-phosphate in the cytoplasm. ribulose 5-phosphate 3-epimerase (reversible) (No1), encoded by RPE1 [YJL121C].
- D-ribulose 5-phosphate + 2.4474e-06 holo_prot_P46969 -> D-xylulose 5-phosphate in the cytoplasm. ribulose 5-phosphate 3-epimerase (No1), encoded by RPE1 [YJL121C].
- ribose-5-phosphate + 2.8935e-05 holo_prot_Q12189 -> D-ribulose 5-phosphate in the cytoplasm. ribose-5-phosphate isomerase (reversible) (No1), encoded by RKI1 [YOR095C].
- 4.0258e-06 holo_prot_P23254 + pmet_r_1049_REV -> D-xylulose 5-phosphate + ribose-5-phosphate in the cytoplasm. transketolase 1 (reversible) (No2), encoded by TKL1 [YPR074C].
- D-fructose 6-phosphate + glyceraldehyde 3-phosphate -> pmet_r_1050_REV in the cytoplasm. transketolase 2 (reversible) (arm), encoded by TKL2 [YBR117C] or TKL1 [YPR074C].
- 4.0258e-06 holo_prot_P33315 + pmet_r_1050_REV -> D-erythrose 4-phosphate + D-xylulose 5-phosphate in the cytoplasm. transketolase 2 (reversible) (No1), encoded by TKL2 [YBR117C].
- D-erythrose 4-phosphate + dihydroxyacetone phosphate -> sedoheptulose 1,7-bisphosphate in the cytoplasm. sedoheptulose 1,7-bisphosphate D-glyceraldehyde-3-phosphate-lyase (reversible) (No1), encoded by FBA1 [YKL060C].
- sedoheptulose 1,7-bisphosphate -> D-erythrose 4-phosphate + dihydroxyacetone phosphate in the cytoplasm. sedoheptulose 1,7-bisphosphate D-glyceraldehyde-3-phosphate-lyase (No1), encoded by FBA1 [YKL060C].
- D-glyceraldehyde + dihydroxyacetone phosphate -> D-fructose 1-phosphate in the cytoplasm. D-fructose 1-phosphate D-glyceraldehyde-3-phosphate-lyase (reversible) (No1), encoded by FBA1 [YKL060C].
- D-fructose 1-phosphate -> D-glyceraldehyde + dihydroxyacetone phosphate in the cytoplasm. D-fructose 1-phosphate D-glyceraldehyde-3-phosphate-lyase (No1), encoded by FBA1 [YKL060C].
- sedoheptulose 1,7-bisphosphate + 6.6138e-05 holo_prot_P36136 -> phosphate + sedoheptulose 7-phosphate in the cytoplasm. sedoheptulose bisphosphatase (No1), encoded by SHB17 [YKR043C].
- ATP + sedoheptulose 7-phosphate -> pmet_r_0887 in the cytoplasm. phosphofructokinase (s7p) (arm), encoded by PFK2 [YMR205C] or (PFK1 [YGR240C] and PFK2 [YMR205C]).
- 7.7809e-07 holo_prot_P16862 + pmet_r_0887 -> ADP + H+ + sedoheptulose 1,7-bisphosphate in the cytoplasm. phosphofructokinase (s7p) (No1), encoded by PFK2 [YMR205C].
- 4.3268e-07 holo_prot_P16861 + 4.3268e-07 holo_prot_P16862 + pmet_r_0887 -> ADP + H+ + sedoheptulose 1,7-bisphosphate in the cytoplasm. phosphofructokinase (s7p) (No2), encoded by PFK1 [YGR240C] and PFK2 [YMR205C].
- 4.0258e-06 holo_prot_P23254 + pmet_r_1050_REV -> D-erythrose 4-phosphate + D-xylulose 5-phosphate in the cytoplasm. transketolase 2 (reversible) (No2), encoded by TKL1 [YPR074C].
- glyceraldehyde 3-phosphate + 3.2067e-08 holo_prot_P00942 -> dihydroxyacetone phosphate in the cytoplasm. triose-phosphate isomerase (reversible) (No1), encoded by TPI1 [YDR050C].
- 3.7037e-06 holo_prot_P15019 + pmet_r_1048_REV -> glyceraldehyde 3-phosphate + sedoheptulose 7-phosphate in the cytoplasm. transaldolase (reversible) (No2), encoded by TAL1 [YLR354C].
- 4.3268e-07 holo_prot_P16861 + 4.3268e-07 holo_prot_P16862 + pmet_r_0886 -> ADP + D-fructose 1,6-bisphosphate + H+ in the cytoplasm. phosphofructokinase (No2), encoded by PFK1 [YGR240C] and PFK2 [YMR205C].
- 4.0258e-06 holo_prot_P23254 + pmet_r_1050 -> D-fructose 6-phosphate + glyceraldehyde 3-phosphate in the cytoplasm. transketolase 2 (No2), encoded by TKL1 [YPR074C].
- 7.8027e-06 holo_prot_P15019 + pmet_r_1048 -> D-erythrose 4-phosphate + D-fructose 6-phosphate in the cytoplasm. transaldolase (No2), encoded by TAL1 [YLR354C].
- 9.57854e-06 holo_prot_P00360 + pmet_r_0486_REV -> glyceraldehyde 3-phosphate + NAD + phosphate in the cytoplasm. glyceraldehyde-3-phosphate dehydrogenase (reversible) (No2), encoded by TDH1 [YJL052W].
- 1.66334e-05 holo_prot_P00358 + pmet_r_0486_REV -> glyceraldehyde 3-phosphate + NAD + phosphate in the cytoplasm. glyceraldehyde-3-phosphate dehydrogenase (reversible) (No3), encoded by TDH2 [YJR009C].
- 4.8225e-07 holo_prot_P00950 + pmet_r_0893_REV -> 3-phosphonato-D-glycerate(3-) in the cytoplasm. phosphoglycerate mutase (reversible) (No2), encoded by GPM1 [YKL152C].
- 1.20773e-06 holo_prot_P00924 + pmet_r_0366_REV -> 2-phospho-D-glyceric acid in the cytoplasm. enolase (reversible) (No2), encoded by ENO1 [YGR254W].
- 3.9124e-06 holo_prot_P00925 + pmet_r_0366_REV -> 2-phospho-D-glyceric acid in the cytoplasm. enolase (reversible) (No3), encoded by ENO2 [YHR174W].
- 8.1531e-06 holo_prot_P42222 + pmet_r_0366_REV -> 2-phospho-D-glyceric acid in the cytoplasm. enolase (reversible) (No4), encoded by ERR3 [YMR323W].
- 8.1531e-06 holo_prot_P0CX10 + pmet_r_0366_REV -> 2-phospho-D-glyceric acid in the cytoplasm. enolase (reversible) (No5), encoded by ERR1 [YOR393W].
- 1.20773e-06 holo_prot_P00924 + pmet_r_0366 -> H2O + phosphoenolpyruvate in the cytoplasm. enolase (No2), encoded by ENO1 [YGR254W].
- 3.9124e-06 holo_prot_P00925 + pmet_r_0366 -> H2O + phosphoenolpyruvate in the cytoplasm. enolase (No3), encoded by ENO2 [YHR174W].
- 1.2077e-06 holo_prot_P42222 + pmet_r_0366 -> H2O + phosphoenolpyruvate in the cytoplasm. enolase (No4), encoded by ERR3 [YMR323W].
- 1.2077e-06 holo_prot_P0CX10 + pmet_r_0366 -> H2O + phosphoenolpyruvate in the cytoplasm. enolase (No5), encoded by ERR1 [YOR393W].
- 4.8225e-07 holo_prot_P00950 + pmet_r_0893 -> 2-phospho-D-glyceric acid in the cytoplasm. phosphoglycerate mutase (No2), encoded by GPM1 [YKL152C].
- 9.57854e-06 holo_prot_P00360 + pmet_r_0486 -> 1,3-bisphospho-D-glycerate + H+ + NADH in the cytoplasm. glyceraldehyde-3-phosphate dehydrogenase (No2), encoded by TDH1 [YJL052W].
- 1.66334e-05 holo_prot_P00358 + pmet_r_0486 -> 1,3-bisphospho-D-glycerate + H+ + NADH in the cytoplasm. glyceraldehyde-3-phosphate dehydrogenase (No3), encoded by TDH2 [YJR009C].
- 4.0258e-06 holo_prot_P23254 + pmet_r_1049 -> glyceraldehyde 3-phosphate + sedoheptulose 7-phosphate in the cytoplasm. transketolase 1 (No2), encoded by TKL1 [YPR074C].
- 7.6313e-06 holo_prot_P38720 + pmet_r_0889 -> carbon dioxide + D-ribulose 5-phosphate + NADPH in the cytoplasm. phosphogluconate dehydrogenase (No2), encoded by GND1 [YHR183W].
- 2.7778e-05 holo_prot_P38858 + pmet_r_0091 -> 6-phospho-D-gluconate + H+ in the cytoplasm. 6-phosphogluconolactonase (No2), encoded by SOL3 [YHR163W].
- 1.7361e-06 holo_prot_P46151 + pmet_r_0080 -> 5-methyltetrahydrofolate + NADP(+) in the cytoplasm. 5,10-methylenetetrahydrofolate reductase (NADPH) (No2), encoded by MET12 [YPL023C].
- L-serine + 6.9444e-05 holo_prot_P25379 -> ammonium + pyruvate in the cytoplasm. L-serine deaminase (No1), encoded by CHA1 [YCL064C].
- isocitrate + 1.9384e-06 holo_prot_P19414 -> cis-aconitate + H2O in the cytoplasm. cis-aconitate(3-) to isocitrate (reversible) (No1), encoded by ACO1 [YLR304C].
- cis-aconitate + H2O + 1.9384e-06 holo_prot_P19414 -> isocitrate in the cytoplasm. cis-aconitate(3-) to isocitrate (No1), encoded by ACO1 [YLR304C].
- cis-aconitate + H2O + 1.9384e-06 holo_prot_P19414 -> citrate in the cytoplasm. citrate to cis-aconitate(3-), cytoplasmic (reversible) (No1), encoded by ACO1 [YLR304C].
- citrate + 1.9384e-06 holo_prot_P19414 -> cis-aconitate + H2O in the cytoplasm. citrate to cis-aconitate(3-), cytoplasmic (No1), encoded by ACO1 [YLR304C].
- 3-phospho-serine + H2O + 3.4549e-07 holo_prot_P42941 -> L-serine + phosphate in the cytoplasm. phosphoserine phosphatase (L-serine) (No1), encoded by SER2 [YGR208W].
- H+ + NADH + oxaloacetate + 3.2413e-08 holo_prot_P22133 -> (S)-malate + NAD in the cytoplasm. malate dehydrogenase, cytoplasmic (reversible) (No1), encoded by MDH2 [YOL126C].
- (S)-malate + 2.6838e-07 holo_prot_P08417 -> fumarate + H2O in the cytoplasm. fumarase, cytoplasmic (reversible) (No1), encoded by FUM1 [YPL262W].
- fumarate + H2O + 2.6838e-07 holo_prot_P08417 -> (S)-malate in the cytoplasm. fumarase, cytoplasmic (No1), encoded by FUM1 [YPL262W].
- 4.6296e-06 holo_prot_P11154 + pmet_r_0958 -> ADP + H+ + oxaloacetate + phosphate in the cytoplasm. pyruvate carboxylase (No2), encoded by PYC1 [YGL062W].
- 1.1973e-06 holo_prot_P52489 + pmet_r_0962 -> ATP + pyruvate in the cytoplasm. pyruvate kinase (No2), encoded by PYK2 [YOR347C].
- 1.4468e-05 holo_prot_P30952 + pmet_r_0716 -> (S)-malate + coenzyme A + H+ in the cytoplasm. malate synthase (No2), encoded by MLS1 [YNL117W].
- 4.4516e-06 holo_prot_P52910 + pmet_r_0112 -> acetyl-CoA + AMP + diphosphate in the cytoplasm. acetyl-CoA synthetase (No2), encoded by ACS2 [YLR153C].
- 1.1973e-06 holo_prot_P53206 + pmet_r_0312 -> acetate + H+ + L-cysteine in the cytoplasm. cysteine synthase (No2), encoded by MCY1 [YGR012W].
- ATP + glycerone -> pmet_r_0354 in the cytoplasm. dihydroxyacetone kinase (arm), encoded by DAK2 [YFL053W] or DAK1 [YML070W].
- 1.1564e-05 holo_prot_P43550 + pmet_r_0354 -> ADP + dihydroxyacetone phosphate + H+ in the cytoplasm. dihydroxyacetone kinase (No1), encoded by DAK2 [YFL053W].
- 1.1564e-05 holo_prot_P54838 + pmet_r_0354 -> ADP + dihydroxyacetone phosphate + H+ in the cytoplasm. dihydroxyacetone kinase (No2), encoded by DAK1 [YML070W].
- ATP + D-fructose -> pmet_r_0533 in the cytoplasm. hexokinase (D-fructose:ATP) (arm), encoded by NGK1 [YLR446W] or HXK1 [YFR053C] or HXK2 [YGL253W].
- 4.4587e-06 holo_prot_Q06204 + pmet_r_0533 -> ADP + D-fructose 6-phosphate + H+ in the cytoplasm. hexokinase (D-fructose:ATP) (No1), encoded by NGK1 [YLR446W].
- 1.0138e-06 holo_prot_P04806 + pmet_r_0533 -> ADP + D-fructose 6-phosphate + H+ in the cytoplasm. hexokinase (D-fructose:ATP) (No2), encoded by HXK1 [YFR053C].
- 2.1924e-06 holo_prot_P04807 + pmet_r_0533 -> ADP + D-fructose 6-phosphate + H+ in the cytoplasm. hexokinase (D-fructose:ATP) (No3), encoded by HXK2 [YGL253W].
- ATP + D-glucose -> pmet_r_0534 in the cytoplasm. hexokinase (D-glucose:ATP) (arm), encoded by NGK1 [YLR446W] or GLK1 [YCL040W] or HXK1 [YFR053C] or HXK2 [YGL253W].
- 0.00016633 holo_prot_Q06204 + pmet_r_0534 -> ADP + D-glucose 6-phosphate + H+ in the cytoplasm. hexokinase (D-glucose:ATP) (No1), encoded by NGK1 [YLR446W].
- 1.0138e-06 holo_prot_P17709 + pmet_r_0534 -> ADP + D-glucose 6-phosphate + H+ in the cytoplasm. hexokinase (D-glucose:ATP) (No2), encoded by GLK1 [YCL040W].
- 1.0138e-06 holo_prot_P04806 + pmet_r_0534 -> ADP + D-glucose 6-phosphate + H+ in the cytoplasm. hexokinase (D-glucose:ATP) (No3), encoded by HXK1 [YFR053C].
- 2.1924e-06 holo_prot_P04807 + pmet_r_0534 -> ADP + D-glucose 6-phosphate + H+ in the cytoplasm. hexokinase (D-glucose:ATP) (No4), encoded by HXK2 [YGL253W].
- ATP + D-mannose -> pmet_r_0535 in the cytoplasm. hexokinase (D-mannose:ATP) (arm), encoded by NGK1 [YLR446W] or HXK1 [YFR053C] or HXK2 [YGL253W].
- 4.4587e-06 holo_prot_Q06204 + pmet_r_0535 -> ADP + D-mannose 6-phosphate + H+ in the cytoplasm. hexokinase (D-mannose:ATP) (No1), encoded by NGK1 [YLR446W].
- 1.0138e-06 holo_prot_P04806 + pmet_r_0535 -> ADP + D-mannose 6-phosphate + H+ in the cytoplasm. hexokinase (D-mannose:ATP) (No2), encoded by HXK1 [YFR053C].
- 2.1924e-06 holo_prot_P04807 + pmet_r_0535 -> ADP + D-mannose 6-phosphate + H+ in the cytoplasm. hexokinase (D-mannose:ATP) (No3), encoded by HXK2 [YGL253W].
- isocitrate [peroxisome] + NADP(+) [peroxisome] + 4.7646e-06 holo_prot_P53982 [cytoplasm] -> 2-oxoglutarate [peroxisome] + carbon dioxide [peroxisome] + NADPH [peroxisome]. isocitrate dehydrogenase (NADP+), peroxisomal (No1), encoded by IDP3 [YNL009W].
- 2-oxoglutarate [peroxisome] + L-aspartate [peroxisome] + 8.6266e-07 holo_prot_P23542 [cytoplasm] -> L-glutamate [peroxisome] + oxaloacetate [peroxisome]. aspartate transaminase (No1), encoded by AAT2 [YLR027C].
- 3-(4-hydroxyphenyl)pyruvate [peroxisome] + L-glutamate [peroxisome] + 4.1459e-07 holo_prot_P23542 [cytoplasm] -> 2-oxoglutarate [peroxisome] + L-tyrosine [peroxisome]. tyrosine transaminase (No1), encoded by AAT2 [YLR027C].
- 2-oxoglutarate [peroxisome] + erythro-4-hydroxy-L-glutamic acid [peroxisome] + 8.6266e-07 holo_prot_P23542 [cytoplasm] -> 4-hydroxy-2-oxoglutarate [peroxisome] + L-glutamate [peroxisome]. L-erythro-4-hydroxyglutamate:2-oxoglutarate aminotransferase (No1), encoded by AAT2 [YLR027C].
- L-glutamate [peroxisome] + oxaloacetate [peroxisome] + 4.8393e-07 holo_prot_P23542 [cytoplasm] -> 2-oxoglutarate [peroxisome] + L-aspartate [peroxisome]. aspartate transaminase (reversible) (No1), encoded by AAT2 [YLR027C].
- acetyl-CoA [peroxisome] + H2O [peroxisome] + oxaloacetate [peroxisome] + 2.4802e-05 holo_prot_P08679 [cytoplasm] -> citrate [peroxisome] + coenzyme A [peroxisome] + H+ [peroxisome]. citrate synthase, peroxisomal (No1), encoded by CIT2 [YCR005C].
- H+ [peroxisome] + NADH [peroxisome] + oxaloacetate [peroxisome] + 3.2413e-08 holo_prot_P32419 [cytoplasm] -> (S)-malate [peroxisome] + NAD [peroxisome]. malate dehydrogenase, peroxisomal (reversible) (No1), encoded by MDH3 [YDL078C].
- (S)-malate [peroxisome] + NAD [peroxisome] + 1.5432e-05 holo_prot_P32419 [cytoplasm] -> H+ [peroxisome] + NADH [peroxisome] + oxaloacetate [peroxisome]. malate dehydrogenase, peroxisomal (No1), encoded by MDH3 [YDL078C].
- L-threonine + 2.6455e-05 holo_prot_P25379 -> 2-oxobutanoate + ammonium in the cytoplasm. L-threonine deaminase (No1), encoded by CHA1 [YCL064C].
- L-threonine -> pmet_r_0693 in the mitochondrion. L-threonine deaminase (arm), encoded by ILV1 [YER086W] or CHA1 [YCL064C].
- 9.6787e-07 holo_prot_P00927 + pmet_r_0693 -> 2-oxobutanoate + ammonium in the mitochondrion. L-threonine deaminase (No1), encoded by ILV1 [YER086W].
- 2.6455e-05 holo_prot_P25379 + pmet_r_0693 -> 2-oxobutanoate + ammonium in the mitochondrion. L-threonine deaminase (No2), encoded by CHA1 [YCL064C].
- acetyl-CoA [peroxisome] + glyoxylate [peroxisome] + H2O [peroxisome] + 1.4468e-05 holo_prot_P30952 [cytoplasm] -> (S)-malate [peroxisome] + coenzyme A [peroxisome] + H+ [peroxisome]. malate synthase (No1), encoded by MLS1 [YNL117W].
- (2S,3R)-3-hydroxybutane-1,2,3-tricarboxylic acid + 2.1044e-05 holo_prot_Q12031 -> pyruvate + succinate in the mitochondrion. methylisocitrate lyase (No1), encoded by ICL2 [YPR006C].
- methanethiol + O-acetyl-L-homoserine + 1.1574e-06 holo_prot_P06106 -> acetate + H+ + L-methionine in the cytoplasm. O-acetylhomoserine (thiol)-lyase (No1), encoded by MET17 [YLR303W].
- hydrogen sulfide + O-acetyl-L-homoserine + 2.3148e-05 holo_prot_P06106 -> acetate + H+ + L-homocysteine in the cytoplasm. O-acetylhomoserine (thiol)-lyase (No1), encoded by MET17 [YLR303W].
- 5,10-methenyl-THF + H2O + 1.6898e-07 holo_prot_P39726 + 1.6898e-07 holo_prot_P09624 + 1.6898e-07 holo_prot_P48015 + 1.6898e-07 holo_prot_P49095 -> 5-formyltetrahydrofolic acid + H+ in the mitochondrion. tetrahydrofolate aminomethyltransferase (No1), encoded by GCV3 [YAL044C] and GCV1 [YDR019C] and LPD1 [YFL018C] and GCV2 [YMR189W].
- formaldehyde + glutathione + NAD + 0.00021701 holo_prot_P32771 -> H+ + NADH + S-formylglutathione in the cytoplasm. formaldehyde dehydrogenase (No1), encoded by SFA1 [YDL168W].
- H2O + S-formylglutathione + 9.7466e-06 holo_prot_P40363 -> formate + glutathione + H+ in the cytoplasm. S-formylglutathione hydralase (No1), encoded by YJL068C.
- formate + NAD + 4.9603e-05 holo_prot_Q08911 -> carbon dioxide + NADH in the cytoplasm. formate dehydrogenase (No1), encoded by FDH1 [YOR388C].
- formate + glutathione + H+ + 2.3946e-06 holo_prot_P40363 -> H2O + S-formylglutathione in the cytoplasm. S-formylglutathione hydralase (reversible) (No1), encoded by YJL068C.
- ATP + coenzyme A + itaconate + 4.7241e-06 holo_prot_P53312 + 4.7241e-06 holo_prot_P53598 -> ADP + itaconyl-CoA + phosphate in the mitochondrion. itaconate-CoA ligase (ADP-forming) (No1), encoded by LSC2 [YGR244C] and LSC1 [YOR142W].
- ADP + itaconyl-CoA + phosphate + 1.2626e-05 holo_prot_P53312 + 1.2626e-05 holo_prot_P53598 -> ATP + coenzyme A + itaconate in the mitochondrion. itaconate-CoA ligase (ADP-forming) (reversible) (No1), encoded by LSC2 [YGR244C] and LSC1 [YOR142W].